Pathway: Histidine metabolism - Shewanella psychrotolerans
KEGG pathway spsj00340
Organism: Shewanella psychrotolerans (Prokaryotes > Bacteria > other Gammaproteobacteria > Shewanella)
Genes are placed on KEGG's reference pathway by orthology. The organism may not use every step.
Only part of this genome's gene assignments is listed here.
Class: Metabolism > Amino acid metabolism

Histidine biosynthesis, PRPP => histidine (module M00026, complete in this genome):
(1) 5-Phospho-alpha-D-ribose 1-diphosphate <=> 1-(5-Phospho-D-ribosyl)-ATP. 1-(5-Phospho-D-ribosyl)-ATP + Diphosphate <=> ATP + 5-Phospho-alpha-D-ribose 1-diphosphate (R01071, EC 2.4.2.17). Catalysed by ATP phosphoribosyltransferase: hisG (K0I62_11425).
(2) 1-(5-Phospho-D-ribosyl)-ATP => Phosphoribosyl-AMP. Reaction R04035.
(3) Phosphoribosyl-AMP => 5-(5-Phospho-D-ribosylaminoformimino)-1-(5-phosphoribosyl)-imidazole-4-carboxamide. Reaction R04037.
(4) 5-(5-Phospho-D-ribosylaminoformimino)-1-(5-phosphoribosyl)-imidazole-4-carboxamide <=> N-(5'-Phospho-D-1'-ribulosylformimino)-5-amino-1-(5''-phospho-D-ribosyl)-4-imidazolecarboxamide (R04640, EC 5.3.1.16). Catalysed by phosphoribosylformimino-5-aminoimidazole carboxamide ribotide isomerase: hisA (K0I62_11450).
(5) N-(5'-Phospho-D-1'-ribulosylformimino)-5-amino-1-(5''-phospho-D-ribosyl)-4-imidazolecarboxamide => D-erythro-1-(Imidazol-4-yl)glycerol 3-phosphate. N-(5'-Phospho-D-1'-ribulosylformimino)-5-amino-1-(5''-phospho-D-ribosyl)-4-imidazolecarboxamide + L-Glutamine <=> D-erythro-1-(Imidazol-4-yl)glycerol 3-phosphate + 1-(5'-Phosphoribosyl)-5-amino-4-imidazolecarboxamide + L-Glutamate (R04558, EC 4.3.2.10). Catalysed by imidazole glycerol-phosphate synthase subunit HisF: hisF (K0I62_11455); imidazole glycerol-phosphate synthase subunit HisH: hisH (K0I62_11445).
(6) D-erythro-1-(Imidazol-4-yl)glycerol 3-phosphate => 3-(Imidazol-4-yl)-2-oxopropyl phosphate. D-erythro-1-(Imidazol-4-yl)glycerol 3-phosphate <=> 3-(Imidazol-4-yl)-2-oxopropyl phosphate + H2O (R03457, EC 4.2.1.19). Catalysed by imidazoleglycerol-phosphate dehydratase / histidinol-phosphatase: hisB (K0I62_11440).
(7) 3-(Imidazol-4-yl)-2-oxopropyl phosphate <=> L-Histidinol phosphate. L-Histidinol phosphate + 2-Oxoglutarate <=> 3-(Imidazol-4-yl)-2-oxopropyl phosphate + L-Glutamate (R03243, EC 2.6.1.9). Catalysed by histidinol-phosphate aminotransferase: hisC (K0I62_11435).
(8) L-Histidinol phosphate => L-Histidinol. L-Histidinol phosphate + H2O <=> L-Histidinol + Orthophosphate (R03013, EC 3.1.3.15). Catalysed by imidazoleglycerol-phosphate dehydratase / histidinol-phosphatase: hisB.
(9) L-Histidinol => L-Histidinal. L-Histidinol + NAD+ <=> L-Histidinal + NADH + H+ (R03012, EC 1.1.1.23). Catalysed by histidinol dehydrogenase: hisD (K0I62_11430).
(10) L-Histidinal => L-Histidine. L-Histidinal + H2O + NAD+ <=> L-Histidine + NADH + H+ (R01163, EC 1.1.1.23). Catalysed by histidinol dehydrogenase: hisD.

Further reactions:
- L-Histidine => Urocanate. L-Histidine <=> Urocanate + Ammonia (R01168, EC 4.3.1.3). Catalysed by histidine ammonia-lyase: K0I62_01595, hutH (K0I62_18710).
- 4-Imidazolone-5-propanoate => N-Formimino-L-glutamate. 4-Imidazolone-5-propanoate + H2O <=> N-Formimino-L-glutamate (R02288, EC 3.5.2.7). Catalysed by imidazolonepropionase: hutI (K0I62_18725).

Modules complete in this genome:
- Histidine biosynthesis, PRPP => histidine (M00026)
- Histidine degradation, histidine => N-formiminoglutamate => glutamate (M00045)
